Cholesterol biosynthesis in Neodiprion lecontei

Class: Steroid biosynthesis. Proteins placed by automatic annotation (unreviewed entries).

Other members. Genes: LOC107222729 (A0A6J0BTU4)
